# Ubiquitin mediated proteolysis - Panulirus ornatus (ornate spiny lobster)
KEGG pathway porn04120
Organism: Panulirus ornatus (ornate spiny lobster) (Eukaryotes > Animals > other Arthropods > Crustaceans)
Derived from the reference map by orthology, which does not show that the pathway is active here.
Only part of this genome's gene assignments is listed here.
Class: Genetic Information Processing > Folding, sorting and degradation

Protein ubiquitination plays an important role in eukaryotic cellular processes. It mainly functions as a signal for 26S proteasome dependent protein degradation. The addition of ubiquitin to proteins being degraded is performed by a reaction cascade consisting of three enzymes, named E1 (ubiquitin activating enzyme), E2 (ubiquitin conjugating enzyme), and E3 (ubiquitin ligase). Each E3 has specificity to its substrate, or proteins to be targeted by ubiquitination. Many E3s are discovered in eukaryotes and they are classified into four types: HECT type, U-box type, single RING-finger type, and multi-subunit RING-finger type. Multi-subunit RING-finger E3s are exemplified by cullin-Rbx E3s and APC/C. They consist of a RING-finger-containing subunit (RBX1 or RBX2) that functions to bind E2s, a scaffold-like cullin molecule, adaptor proteins, and a target recognizing subunit that binds substrates.

Genes:
- 139745737: ubiquitin-conjugating enzyme E2 R [K02207; EC 2.3.2.23]
- RpL40 (139762823): ubiquitin-large subunit ribosomal protein L40e [K02927]
- 139747436: S-phase kinase-associated protein 1 [K03094]
- 139746300: TNF receptor-associated factor 6 [K03175; EC 2.3.2.27]
- Uba1 (139749940): ubiquitin-activating enzyme E1 [K03178; EC 6.2.1.45]
- 139751946: ubiquitin-activating enzyme E1 [K03178; EC 6.2.1.45]
- Cul1 (139753258): cullin 1 [K03347]
- shtd (139755053): anaphase-promoting complex subunit 1 [K03348]
- mr (139750800): anaphase-promoting complex subunit 2 [K03349]
- Cdc27 (139751933): anaphase-promoting complex subunit 3 [K03350]
- APC4 (139760336): anaphase-promoting complex subunit 4 [K03351]
- ida (139746714): anaphase-promoting complex subunit 5 [K03352]
- Cdc16 (139750759): anaphase-promoting complex subunit 6 [K03353]
- APC7 (139762410): anaphase-promoting complex subunit 7 [K03354]
- 139758377: anaphase-promoting complex subunit 8 [K03355]
- APC10 (139765944): anaphase-promoting complex subunit 10 [K03357]
- slmb (139747616): F-box and WD-40 domain protein 1/11 [K03362]
- fzy (139756310): cell division cycle 20, cofactor of APC complex [K03363]
- fzr (139763904): cell division cycle 20-like protein 1, cofactor of APC complex [K03364]
- Roc1a (139746061): RING-box protein 1A [K03868; EC 2.3.2.32]
- Cul3 (139766908): cullin 3 [K03869]
- Cul2 (139761387): cullin 2 [K03870]
- EloC (139761324): elongin-C [K03872]
- EloB (139763637): elongin-B [K03873]
- Skp2 (139764136): F-box and leucine-rich repeat protein 1 (S-phase kinase-associated protein 2) [K03875]
- sina (139752135): E3 ubiquitin-protein ligase SIAH1 [K04506; EC 2.3.2.27]
- Ubc10 (139756321): ubiquitin-conjugating enzyme E2 L3 [K04552; EC 2.3.2.23]
- 139767481: ubiquitin-conjugating enzyme E2 J2 [K04554; EC 2.3.2.23]
- Ubc7 (139763860): ubiquitin-conjugating enzyme E2 G2 [K04555; EC 2.3.2.23]
- park (139755393): parkin [K04556; EC 2.3.2.31]
- Ubc4 (139753354): ubiquitin-conjugating enzyme (huntingtin interacting protein 2) [K04649; EC 2.3.2.23]
- Smurf (139766382): E3 ubiquitin ligase SMURF1/2 [K04678; EC 2.3.2.26]
- 139747168: uncharacterized protein isoform X1 [K04706; EC 2.3.2.-]
- 139747485: E3 SUMO-protein ligase PIAS3-like isoform X1 [K04706; EC 2.3.2.-]
- 139748098: E3 SUMO-protein ligase PIAS4-like isoform X1 [K04706; EC 2.3.2.-]
- Su(dx) (139760538): NEDD4-like E3 ubiquitin-protein ligase WWP1 [K05633; EC 2.3.2.26]
- vih (139761404): ubiquitin-conjugating enzyme E2 C [K06688; EC 2.3.2.23]
- 139751945: ubiquitin-conjugating enzyme E2 D [K06689; EC 2.3.2.23]
- eff (139762298): ubiquitin-conjugating enzyme E2 D [K06689; EC 2.3.2.23]
- RhoBTB (139745960): Rho-related BTB domain-containing protein 1/2 [K07868]
- Ubi-p63E (139751617): ubiquitin B/C [K08770]
- STUB1 (139745759): STIP1 homology and U-box containing protein 1 [K09561; EC 2.3.2.27]
- 139761343: DNA damage-binding protein 2 [K10140]
- 139746044: E3 ubiquitin-protein ligase RFWD2 [K10143; EC 2.3.2.27]
- Rchy1 (139747345): RING finger and CHY zinc finger domain-containing protein 1 [K10144; EC 2.3.2.27]
- 139761344: kelch-like protein 19 [K10456]
- 139766213: DNA excision repair protein ERCC-8 [K10570]
- abo (139755495): de-etiolated-1 [K10571]
- Ubc6 (139767480): ubiquitin-conjugating enzyme E2 A [K10573; EC 2.3.2.23]
- Ube2g1 (139751414): ubiquitin-conjugating enzyme E2 G1 [K10575; EC 2.3.2.23]
- UbcE2H (139751406): ubiquitin-conjugating enzyme E2 H [K10576; EC 2.3.2.23]
- lwr (139746943): ubiquitin-conjugating enzyme E2 I [K10577]
- 139767234: ubiquitin-conjugating enzyme E2 J1 [K10578; EC 2.3.2.23]
- UbcE2M (139766659): ubiquitin-conjugating enzyme E2 M [K10579; EC 2.3.2.34]
- ben (139765590): ubiquitin-conjugating enzyme E2 N [K10580; EC 2.3.2.23]
- 139753747: ubiquitin-conjugating enzyme E2 O [K10581; EC 2.3.2.24]
- 139762315: ubiquitin-conjugating enzyme E2 S [K10583; EC 2.3.2.23]
- 139754546: ubiquitin-conjugating enzyme E2 Z [K10585; EC 2.3.2.23]
- Ube3a (139748581): ubiquitin-protein ligase E3 A [K10587; EC 2.3.2.26]
- 139751401: ubiquitin-protein ligase E3 B [K10588; EC 2.3.2.26]
- 139761923: ubiquitin-protein ligase E3 C [K10589; EC 2.3.2.26]
- ctrip (139751187): E3 ubiquitin-protein ligase TRIP12 [K10590; EC 2.3.2.26]
- Nedd4 (139763947): E3 ubiquitin-protein ligase NEDD4 [K10591; EC 2.3.2.26]
- HUWE1 (139757076): E3 ubiquitin-protein ligase HUWE1 [K10592; EC 2.3.2.26]
- hyd (139751588): E3 ubiquitin-protein ligase EDD1 [K10593; EC 2.3.2.26]
- HERC2 (139756875): E3 ubiquitin-protein ligase HERC2 [K10595; EC 2.3.2.26]
- Ube4A (139758994): ubiquitin conjugation factor E4 A [K10596; EC 2.3.2.27]
- 139758299: ubiquitin conjugation factor E4 B [K10597; EC 2.3.2.27]
- 139757798: peptidyl-prolyl cis-trans isomerase-like 2 [K10598; EC 5.2.1.8]
- Prp19 (139750712): pre-mRNA-processing factor 19 [K10599; EC 2.3.2.27]
- 139766927: U-box domain-containing protein 5 [K10600; EC 2.3.2.27]
- sip3 (139764567): E3 ubiquitin-protein ligase synoviolin [K10601; EC 2.3.2.27]
- Fancl (139751907): E3 ubiquitin-protein ligase FANCL [K10606; EC 2.3.2.27]
- 139764108: tripartite motif-containing protein 37 [K10608; EC 2.3.2.27]
- Cul4 (139754245): cullin-4A [K10609]
- pic (139761723): DNA damage-binding protein 1 [K10610]
- 139752100: RING-box protein 2 [K10611]
- Cul5 (139751985): cullin 5 [K10612]
- Herc4 (139754580): E3 ubiquitin-protein ligase HERC4 [K10615; EC 2.3.2.26]
- Aos1 (139749774): ubiquitin-like 1-activating enzyme E1 A [K10684; EC 6.2.1.45]
- Uba2 (139765594): ubiquitin-like 1-activating enzyme E1 B [K10685; EC 6.2.1.45]
- Uba3 (139761168): NEDD8-activating enzyme E1 [K10686; EC 6.2.1.64]
- 139765289: ubiquitin-conjugating enzyme E2 W [K10688; EC 2.3.2.23, 2.3.2.25]
- 139760163: ubiquitin-conjugating enzyme E2 E [K20217; EC 2.3.2.23]
- 139764630: anaphase-promoting complex subunit 15 [K25228]
